Methylglyoxal degradation in Podospora anserina S mat+

Class: Secondary metabolite metabolism. Proteins placed by automatic annotation (unreviewed entries).

Sub-pathway: (R)-lactate from methylglyoxal
Step 2 of 2: hydroxyacylglutathione hydrolase (EC 3.1.2.6). Genes: A0A090CI82
  an S-(2-hydroxyacyl)glutathione + H2O = a 2-hydroxy carboxylate + glutathione + H(+) [RHEA:21864]

Not placed at a step:
Other members. Genes: A0A090D6W7
